Organism: Thiocystis violascens DSM 198. Proteins placed by automatic annotation (unreviewed entries).

Sub-pathway: N(2)-acetyl-L-ornithine from L-glutamate
Step 1 of 4: amino-acid N-acetyltransferase (EC 2.3.1.1). Genes: argA (Thivi_3577, I3YEM1)
  L-glutamate + acetyl-CoA = N-acetyl-L-glutamate + CoA + H(+) [RHEA:24292]
Step 1 of 4: amino-acid N-acetyltransferase (EC 2.3.1.1); glutamate N-acetyltransferase (EC 2.3.1.35). Genes: argJ (Thivi_2308, I3YB87)
  L-glutamate + acetyl-CoA = N-acetyl-L-glutamate + CoA + H(+) [RHEA:24292]
  N(2)-acetyl-L-ornithine + L-glutamate = N-acetyl-L-glutamate + L-ornithine [RHEA:15349]
Step 2 of 4: acetylglutamate kinase (EC 2.7.2.8). Genes: argB (Thivi_2715, I3YCB5)
  N-acetyl-L-glutamate + ATP = N-acetyl-L-glutamyl 5-phosphate + ADP [RHEA:14629]
Step 3 of 4: N-acetyl-gamma-glutamyl-phosphate reductase (EC 1.2.1.38). Genes: argC (Thivi_3082, I3YD94)
  N-acetyl-L-glutamate 5-semialdehyde + phosphate + NADP(+) = N-acetyl-L-glutamyl 5-phosphate + NADPH + H(+) [RHEA:21588]
Step 4 of 4: acetylornithine transaminase (EC 2.6.1.11). Genes: argD (Thivi_1869, I3YA20)
  N(2)-acetyl-L-ornithine + 2-oxoglutarate = N-acetyl-L-glutamate 5-semialdehyde + L-glutamate [RHEA:18049]

Sub-pathway: carbamoyl phosphate from bicarbonate
Step 1 of 1: carbamoyl-phosphate synthase (glutamine-hydrolyzing) (EC 6.3.5.5). Genes: carA (Thivi_1770, I3Y9S6)
  hydrogencarbonate + L-glutamine + 2 ATP + H2O = carbamoyl phosphate + L-glutamate + 2 ADP + phosphate + 2 H(+) [RHEA:18633]
  L-glutamine + H2O = L-glutamate + NH4(+) [RHEA:15889]
Step 1 of 1: carbamoyl-phosphate synthase (glutamine-hydrolyzing) (EC 6.3.5.5); carbamoyl-phosphate synthase (ammonia) (EC 6.3.4.16). Genes: carB (Thivi_1769, I3Y9S5)
  hydrogencarbonate + L-glutamine + 2 ATP + H2O = carbamoyl phosphate + L-glutamate + 2 ADP + phosphate + 2 H(+) [RHEA:18633]
  hydrogencarbonate + NH4(+) + 2 ATP = carbamoyl phosphate + 2 ADP + phosphate + 2 H(+) [RHEA:18029]

Sub-pathway: L-arginine from L-ornithine and carbamoyl phosphate
Step 2 of 3: argininosuccinate synthase (EC 6.3.4.5). Genes: argG (Thivi_2666, I3YC68)
  L-citrulline + L-aspartate + ATP = 2-(N(omega)-L-arginino)succinate + AMP + diphosphate + H(+) [RHEA:10932]
Step 3 of 3: argininosuccinate lyase (EC 4.3.2.1). Genes: argH (Thivi_2221, I3YB03)
  2-(N(omega)-L-arginino)succinate = fumarate + L-arginine [RHEA:24020]

Pathway: L-arginine biosynthesis (amino-acid biosynthesis) in Thiocystis violascens DSM 198.
